One subsystem of EMBL GEMs Paludisphaera borealis PX4, a genome-scale metabolic model of Paludisphaera borealis PX4: 4 reactions and 5 genes.
The model file names no subsystems; reactions are grouped by the subsystem or pathway that their identifiers have in BiGG, VMH, KEGG or MetaCyc, so a group may be only a fragment of its pathway.

- Dihydroxyacetone phosphate => Methylglyoxal + Phosphate in the cytosol. Methylglyoxal synthase (EC 4.2.3.3), encoded by WP_076343831.1 (can also be spontaneous).
- H+ + Methylglyoxal + NADPH => Acetol + NADP+ in the cytosol. Aldose reductase (methylglyoxal) (EC 1.1.1.-), encoded by WP_076347178.1.
- Reduced glutathione + Methylglyoxal => (R)-S-Lactoylglutathione in the cytosol. Lactoylglutathione lyase (EC 4.4.1.5), encoded by WP_083713588.1.
- H2O + (R)-S-Lactoylglutathione => Reduced glutathione + H+ + D-Lactate in the cytosol. Hydroxyacylglutathione hydrolase (EC 3.1.2.6), encoded by WP_076344341.1 or WP_076344701.1.

Genes: WP_076347178.1, WP_076344341.1, WP_076344701.1, WP_083713588.1, WP_076343831.1

Subsystem: Methylglyoxal Metabolism